Prostanoid ligand receptors

Organism: Sus scrofa
Source: Reactome R-SSC-391908

Inferred computationally, by protein orthology, from the curated human pathway; names of forms and residue numbers follow that pathway's proteins.

PMID: 7938166

Parent pathway: Eicosanoid ligand-binding receptors

Steps (the source gives no order):

(1) IP receptor can bind prostacyclin
Inputs: PTGIR [plasma membrane] + PGI2 [extracellular region]
Outputs: PTGIR:PGI2 [plasma membrane]
Where:
  PGI2 = prostaglandin I2(1-)
  PTGIR:PGI2 = complex of PTGIR, PGI2
PMID: 2474350, 7512962, 7514139, 12446735, 7532011

(2) EP1 receptor can bind PGE2
Inputs: PGE2 [extracellular region] + PTGER1 [plasma membrane]
Outputs: PTGER1:PGE2 [plasma membrane]
Where:
  PGE2 = prostaglandin E2(1-)
  PTGER1:PGE2 = complex of PGE2, PTGER1
PMID: 8253813

(3) TP receptor can bind thromboxane
Inputs: TXA2 [extracellular region] + TBXA2R [plasma membrane]
Outputs: TBXA2R:TXA2 [plasma membrane]
Where:
  TXA2 = thromboxane A2(1-)
  TBXA2R:TXA2 = complex of TXA2, TBXA2R
PMID: 9152406, 1825698, 19073150

(4) EP2 and EP4 receptors can bind PGE2
Inputs: PGE2 [extracellular region] + PTGER2,PTGER4 [plasma membrane]
Outputs: PTGER2,PTGER4:PGE2 [plasma membrane]
Where:
  PTGER2,PTGER4 = any of PTGER2, PTGER4
  PTGER2,PTGER4:PGE2 = complex of PGE2, PTGER2,PTGER4
PMID: 8163486, 8078484, 15464062, 7532011

(5) PTGFR binds PTGFR agonists
Inputs: PTGFR [plasma membrane] + PTGFR agonists [extracellular region]
Outputs: PTGFR:PTGFR agonists [plasma membrane]
Where:
  PTGFR agonists = any of LS-181817, PHXA85, NCX-116, tafluprost acid, fluprostenol
  LS-181817 = bimatoprost (free acid form) [Guide to Pharmacology:1959]
  PHXA85 = latanoprost (free acid form) [Guide to Pharmacology:1960]
  NCX-116 = latanoprostene bunod [Guide to Pharmacology:9635]
  tafluprost acid = tafluprost acid [Guide to Pharmacology:7452]
  fluprostenol = fluprostenol [Guide to Pharmacology:1940]
  PTGFR:PTGFR agonists = complex of PTGFR, PTGFR agonists
PMID: 12222762, 30614563, 21396362, 10634944, 11740958, 28234563, 12519077

(6) PTGFR binds PGF2a
Inputs: PTGFR [plasma membrane] + PGF2a [extracellular region]
Outputs: PTGFR:PGF2a [plasma membrane]
Where:
  PGF2a = prostaglandin F2alpha(1-)
  PTGFR:PGF2a = complex of PTGFR, PGF2a
PMID: 8300593, 9462300

(7) DP1 receptor can bind PGD2
Inputs: PTGDR [plasma membrane] + PGD2 [extracellular region]
Outputs: PTGDR:PGD2 [plasma membrane]
Where:
  PGD2 = prostaglandin D2(1-)
  PTGDR:PGD2 = complex of PTGDR, PGD2
PMID: 2171039, 7642548

Participating genes (7): PTGDR, PTGER1, PTGER2, PTGER4, PTGFR, PTGIR, TBXA2R